Target: A6JR19
Organism: Rattus norvegicus (translated from human by orthology)
Identifier: A6JR19

Regulation collected from pathway and interaction resources:
- Src (Proto-oncogene tyrosine-protein kinase Src) activates A6JR19 [HPRD, KEGG, PhosphoPoint, Wang; PMID 12771149]
- Signalling regulators without a cited paper, each activates A6JR19: A0A8I6APA0 [KEGG]; Rap1a, Rap1b [Wang]